L-arginine degradation via ADI pathway in Pseudomonas prosekii

Class: Amino-acid degradation. Proteins placed by automatic annotation (unreviewed entries).

Sub-pathway: carbamoyl phosphate from L-arginine
Step 1 of 2: arginine deiminase (EC 3.5.3.6). Genes: arcA (CS078_09015, A0A3L8CQT2)
  L-arginine + H2O = L-citrulline + NH4(+) [RHEA:19597]
